Cobalamin transport and metabolism - Eleginops maclovinus (Patagonian blennie)
KEGG pathway emac04980
Organism: Eleginops maclovinus (Patagonian blennie) (Eukaryotes > Animals > Fishes > other Teleostei)
Derived from the reference map by orthology, which does not show that the pathway is active here.
Class: Organismal Systems > Digestive system

Interactions and regulation (reference wiring, genes placed by orthology)
* Key: -> activation, -| inhibition, => induced expression, =| repressed expression, --- binding, -+- dissociation, ..> indirect effect, -/- lost interaction, ... state change.
* znf143b --- hcfc1a
* znf143b is linked to thap11 (relation type not given)
* hcfc1a => mmachc
* mmab -> Cob(II)alamin (binding/association)
* Cobamide coenzyme -> mmut
* Cobamide coenzyme --- mmaa
* mmaa --- mmut
* tcn2 --- Cyanocobalamin/Methylcobalamin/Cobamide coenzyme
* tcn2 -+- Cyanocobalamin/Methylcobalamin/Cobamide coenzyme
* Hydroxocobalamin/Cyanocobalamin/Methylcobalamin -> mmachc (binding/association)
* Cob(II)alamin --- mmadhca/mmadhcb
* Cob(II)alamin -> mmadhca/mmadhcb (binding/association)
* mmadhca/mmadhcb ... Cob(II)alamin
* [Methionine synthase]-cob(II)alamin -> mtrr (binding/association)

Genes
* mtr (134871372): methionine synthase [K00548; EC 2.1.1.13]
* mtrr (134883718): methionine synthase reductase [K00597; EC 1.16.1.8]
* mmab (134873913): corrinoid adenosyltransferase [K00798; EC 2.5.1.17]
* mmut (134877108): methylmalonyl-CoA mutase, mitochondrial [K01847; EC 5.4.99.2]
* abcd4 (134877138): LOW QUALITY PROTEIN: ATP-binding cassette sub-family D member 4 [K05678; EC 7.6.2.8]
* mmaa (134863998): GTPase [K07588; EC 3.6.5.-]
* prdx2 (134865331): peroxiredoxin-2 [K13279; EC 1.11.1.24]
* prdx1 (134866597): peroxiredoxin-1 [K13279; EC 1.11.1.24]
* lmbrd1 (134858931): lysosomal cobalamin transport escort protein LMBD1 [K14617]
* mmachc (134869365): cyanocobalamin reductase \/ alkylcobalamin dealkylase [K14618; EC 1.16.1.6, 2.5.1.151]
* tcn2 (134873437): transcobalamin-2 [K14619]
* hcfc1a (134882648): host cell factor 1a isoform X1 [K14966]
* znf143b (134882313): zinc finger protein 143/76 [K20828]
* thap11 (134863855): THAP domain-containing protein 11 [K23211]
* mmadhca (134861090): cobalamin trafficking protein CblD [K26006]
* mmadhcb (134866848): cobalamin trafficking protein CblD [K26006]
